# Bacterial secretion system - Candidatus Mycosynbacter amalyticus
KEGG pathway mama03070
Organism: Candidatus Mycosynbacter amalyticus (Prokaryotes > Bacteria > Bacteria incertae sedis > Mycosynbacter)
The steps and any description are KEGG's general ones. This genome's genes are matched to them by orthology.
Only part of this genome's gene assignments is listed here.
Class: Environmental Information Processing > Membrane transport

## Genes
- secA (GII36_01600): preprotein translocase subunit SecA [K03070; EC 7.4.2.8]
- secY (GII36_03060): preprotein translocase subunit SecY [K03076]
- tatA (GII36_05130): sec-independent protein translocase protein TatA [K03116]
